# Amino acid metabolism > biosynthesis > aspartate family > aspartate-derived amino acids > aspartate kinase

Organism: Lolium perenne
Source: MapMan bin assignment (PLAZA 5.0)

Genes assigned to this bin (2):
- V3.Lp_chr3_0G22910
- V3.Lp_chr4_0G938

Identifier: 4.1.2.2.1
Parent bin: Amino acid metabolism > biosynthesis > aspartate family > aspartate-derived amino acids
